MapMan bin: Amino acid metabolism > degradation > cysteine > sulfur dioxygenase
Species: Brassica rapa
Database: MapMan bin assignment (PLAZA 5.0)
Identifier: 4.2.6.2
Parent bin: Amino acid metabolism > degradation > cysteine

Genes assigned to this bin (2):
- BraA06t23321Z
- BraA08t32202Z
